Carbohydrate-active enzymes of one genome, by CAZy family (locus or protein name [GenBank protein]).
Glycoside Hydrolases (GH) in 32 proteins; GlycosylTransferases (GT) in 16 proteins; Polysaccharide Lyases (PL) in 2 proteins; Carbohydrate Esterases (CE) in 2 proteins; Carbohydrate-Binding Modules (CBM) in 8 proteins

GH1
  ABVA36_06635 [XHX12446.1]
  ABVA36_03155 [XHX13692.1]
  ABVA36_07945 [XHX12698.1]
GH2
  ABVA36_07025 (UidA) [XHX12520.1]
  ABVA36_07895 [XHX12688.1]
GH3
  ABVA36_06990 [XHX12513.1]
GH13
  ABVA36_10065 (TreC) [XHX13079.1]
  ABVA36_02975 [XHX13659.1]
  ABVA36_01830 [XHX13454.1]
  ABVA36_09105 [XHX12905.1]
  ABVA36_01310 (DexB) [XHX13365.1]
GH23
  ABVA36_04975 [XHX14037.1]
GH25
  ABVA36_03325 [XHX13726.1]
GH32
  ABVA36_08970 [XHX12878.1]
GH35
  ABVA36_03625 [XHX13782.1]
GH38
  ABVA36_07965 (fragment) [XHX12702.1]
GH73
  ABVA36_08765 [XHX12841.1]
  ABVA36_04290 [XHX13909.1]
  ABVA36_04295 [XHX13910.1]
GH77
  ABVA36_06495 (MalQ) [XHX12420.1]
GH84
  ABVA36_07950 [XHX12699.1]
GH88
  ABVA36_03475 [XHX13754.1]
GH92
  ABVA36_07935 [XHX12696.1]
GH125
  ABVA36_07960 [XHX12701.1]
GHnc
  ABVA36_08930 [XHX12870.1]
  ABVA36_05070 [XHX14054.1]
  ABVA36_10460 [XHX13150.1]
  ABVA36_01575 [XHX13415.1]
GT2
  ABVA36_04005 [XHX13852.1]
  ABVA36_04015 [XHX13854.1]
  ABVA36_03990 [XHX13849.1]
  ABVA36_02945 [XHX13654.1]
GT4
  ABVA36_02980 [XHX13660.1]
  ABVA36_04030 [XHX13857.1]
  ABVA36_03985 (Cps2T) [XHX13848.1]
  ABVA36_02985 [XHX13661.1]
GT5
  ABVA36_03830 (GlgA) [XHX13820.1]
GT28
  ABVA36_07540 [XHX12622.1]
GT35
  ABVA36_06490 (GlgP) [XHX12419.1]
GT51
  ABVA36_00765 (Pbp1B) [XHX13267.1]
  ABVA36_09915 (Pbp2A) [XHX13052.1]
  ABVA36_08245 (Pbp1A) [XHX12743.1]
GT119
  ABVA36_03360 [XHX13733.1]
  ABVA36_03710 [XHX13797.1]
PL12
  ABVA36_03455 [XHX13750.1]
CE4
  ABVA36_07095 [XHX12534.1]
CE9
  ABVA36_08415 (NagA) [XHX12776.1]
CBM34+GH13
  ABVA36_06545 [XHX12430.1]
CBM41+CBM41+CBM48+GH13
  ABVA36_01315 [XHX13366.1]
CBM41+CBM48+GH13
  ABVA36_03810 (PulA) [XHX14140.1]
CBM48+GH13
  ABVA36_03815 (GlgB) [XHX13817.1]
CBM50
  ABVA36_02715 [XHX13618.1]
CBM70+PL8
  ABVA36_03505 [XHX13760.1]

Name of this entry: Streptococcus dysgalactiae subsp. equisimilis MGCS35725.